One subsystem of panAsp_v2 (panAsp-GEM), a genome-scale metabolic model of Aspergillus oryzae: 6 reactions and 3 genes.

1. salicylate,NADH:oxygen oxidoreductase (1-hydroxylating, decarboxylating), EC 1.14.13.1
   NADH + oxygen + Salicylate → CO2 + H2O + NAD(+) + Catechol  (cytoplasm)
   Genes: cluster_4069
   Note: Added from OtherAsp via addRxnsAndMets()

2. 1-hydroxymethylnaphthalene:NAD+ oxidoreductase, EC 1.1.1.1
   NAD(+) + 1-Hydroxymethylnaphthalene ⇌ NADH + 1-Naphthaldehyde  (cytoplasm)
   Genes: cluster_10793 or cluster_13203
   Note: Added from OtherAsp via addRxnsAndMets()

3. (2-naphthyl)methanol:NAD+ oxidoreductase, EC 1.1.1.1
   NAD(+) + (2-Naphthyl)methanol ⇌ NADH + 2-Naphthaldehyde  (cytoplasm)
   Genes: cluster_10793 or cluster_13203
   Note: Added from OtherAsp via addRxnsAndMets()

4. salicylate,NADH:oxygen oxidoreductase (1-hydroxylating,decarboxylating), EC 1.14.13.1
   NADH + oxygen + 3-Methylsalicylate → CO2 + H2O + NAD(+) + 2,3-Dihydroxytoluene  (cytoplasm)
   Genes: cluster_4069
   Note: Added from OtherAsp via addRxnsAndMets()

5. salicylate,NADH:oxygen oxidoreductase (1-hydroxylating,decarboxylating), EC 1.14.13.1
   NADH + oxygen + 4-Hydroxymethylsalicylate → CO2 + H2O + NAD(+) + 4-Hydroxymethylcatechol  (cytoplasm)
   Genes: cluster_4069
   Note: Added from OtherAsp via addRxnsAndMets()

6. salicylate,NADH:oxygen oxidoreductase (1-hydroxylating,decarboxylating), EC 1.14.13.1
   NADH + oxygen + 4-Methylsalicylate → CO2 + H2O + NAD(+) + 4-Methylcatechol  (cytoplasm)
   Genes: cluster_4069
   Note: Added from OtherAsp via addRxnsAndMets()

Genes: cluster_4069, cluster_10793, cluster_13203

Subsystem: Naphthalene degradation